Glyoxylate cycle in Vitis vinifera

Class: Carbohydrate metabolism. Proteins placed by automatic annotation (unreviewed entries).

Sub-pathway: (S)-malate from isocitrate
Step 1 of 2: isocitrate lyase (EC 4.1.3.1). Genes: VIT_12s0059g02350 (F6HIK1)
  D-threo-isocitrate = glyoxylate + succinate [RHEA:13245]
Step 2 of 2: malate synthase (EC 2.3.3.9). Genes: VIT_17s0000g01820 (F6GSS9)
  glyoxylate + acetyl-CoA + H2O = (S)-malate + CoA + H(+) [RHEA:18181]
